Path2Models BMID000000141346: Benzoate degradation
Organism: Oryza sativa subsp. japonica
3 reactions and 5 genes.
The model assigns no subsystems; reactions are grouped by the KEGG pathway of their KEGG reaction, so a group may be only a fragment of its pathway. Arrows are two-way because the pipeline did not curate directions.

1. (S)-3-Hydroxybutanoyl-CoA hydro-lyase (MNXR1863_i), EC 4.2.1.-, 4.2.1.116, 4.2.1.17, 4.2.1.55
   H2O + crotonoyl-CoA(4-) <-> (S)-3-hydroxybutanoyl-CoA(4-)  (intracellular)
   Genes: LOC4326503 or LOC4328997

2. (S)-3-Hydroxybutanoyl-CoA:NADP+ oxidoreductase (MNXR5688_i), EC 1.1.1.157, 1.1.1.35
   H(+) + acetoacetyl-CoA(4-) + NADPH <-> (S)-3-hydroxybutanoyl-CoA(4-) + NADP(+)  (intracellular)
   Genes: LOC4325632 or LOC4326503 or LOC4328997

3. Acetyl-CoA:acetyl-CoA C-acetyltransferase (MNXR341_i), EC 2.3.1.16, 2.3.1.9
   CoA + acetoacetyl-CoA(4-) <-> 2 acetyl-CoA(4-)  (intracellular)
   Genes: LOC4326136 or LOC4346520

Genes: LOC4326503, LOC4328997, LOC4326136, LOC4346520, LOC4325632